Glycerophospholipid metabolism in Prochlorothrix hollandica PCC 9006 CALU 1027
Subsystem of EMBL GEMs Prochlorothrix hollandica PCC 9006 CALU 1027, a genome-scale metabolic model of Prochlorothrix hollandica PCC 9006 CALU 1027. It holds 87 reactions and 10 genes.
The model file names no subsystems; reactions are grouped by the subsystem or pathway that their identifiers have in BiGG, VMH, KEGG or MetaCyc, so a group may be only a fragment of its pathway.

- Dodecanoyl-ACP (n-C12:0ACP) + H+ + Phosphate -> Acyl carrier protein + Dodecanoly-phosphate (n-C12:0) in the cytosol. Acyl-(acyl carrier protein):phosphate acyltransferase (C12:0), encoded by WP_081599426.1.
- Dodecanoly-phosphate (n-C12:0) + H2O -> Dodecanoate (n-C12:0) + 2 H+ + Phosphate in the cytosol. Acylphosphatase (C12:0), encoded by WP_017713173.1.
- 2-Acyl-sn-glycero-3-phosphoethanolamine (n-C12:0) + ATP + Dodecanoate (n-C12:0) -> AMP + Phosphatidylethanolamine (didodecanoyl, n-C12:0) + Diphosphate in the cytosol. 2-acyl-glycerophospho-ethanolamine acyltransferase (n-C12:0), encoded by WP_081599192.1.
- 2-Acyl-sn-glycero-3-phosphoglycerol (n-C12:0) + ATP + Dodecanoate (n-C12:0) -> AMP + Phosphatidylglycerol (didodecanoyl, n-C12:0) + Diphosphate in the cytosol. 2-acyl-glycerophospho-glycerol acyltransferase (n-C12:0), encoded by WP_081599192.1.
- H+ + Myristoyl-ACP (n-C14:0ACP) + Phosphate -> Acyl carrier protein + Tetradecanoyl-phosphate (n-C14:0) in the cytosol. Acyl-(acyl carrier protein):phosphate acyltransferase (C14:0), encoded by WP_081599426.1.
- H2O + Tetradecanoyl-phosphate (n-C14:0) -> 2 H+ + Phosphate + Tetradecanoate (n-C14:0) in the cytosol. Acylphosphatase (C14:0), encoded by WP_017713173.1.
- 2-Acyl-sn-glycero-3-phosphoethanolamine (n-C14:0) + ATP + Tetradecanoate (n-C14:0) -> AMP + Phosphatidylethanolamine (ditetradecanoyl, n-C14:0) + Diphosphate in the cytosol. 2-acyl-glycerophospho-ethanolamine acyltransferase (n-C14:0), encoded by WP_081599192.1.
- 2-Acyl-sn-glycero-3-phosphoglycerol (n-C14:0) + ATP + Tetradecanoate (n-C14:0) -> AMP + Phosphatidylglycerol (ditetradecanoyl, n-C14:0) + Diphosphate in the cytosol. 2-acyl-glycerophospho-glycerol acyltransferase (n-C14:0), encoded by WP_081599192.1.
- H+ + Phosphate + Cis-tetradec-7-enoyl-[acyl-carrier protein] (n-C14:1) -> Acyl carrier protein + Tetradecanoyl-phosphate (n-C14:1) in the cytosol. Acyl-(acyl carrier protein):phosphate acyltransferase (C14:1), encoded by WP_081599426.1.
- Glycerol 3-phosphate + Tetradecanoyl-phosphate (n-C14:1) -> 1-tetradec-7-enoyl-sn-glycerol 3-phosphate + H+ + Phosphate in the cytosol. Acyl-phosphate:glycerol-3-phosphate acyltransferase (C14:1), no gene assigned.
- 1-tetradec-7-enoyl-sn-glycerol 3-phosphate + Cis-tetradec-7-enoyl-[acyl-carrier protein] (n-C14:1) -> Acyl carrier protein + 1,2-ditetradec-7-enoyl-sn-glycerol 3-phosphate in the cytosol. 1-tetradec-7-enoyl-sn-glycerol 3-phosphate O-acyltransferase (n-C14:1) (EC 2.3.1.51), encoded by WP_017713216.1.
- H2O + Tetradecanoyl-phosphate (n-C14:1) -> 2 H+ + Phosphate + Tetradecenoate (n-C14:1) in the cytosol. Acylphosphatase (C14:1), encoded by WP_017713173.1.
- 2-Acyl-sn-glycero-3-phosphoethanolamine (n-C14:1) + ATP + Tetradecenoate (n-C14:1) -> AMP + Phosphatidylethanolamine (ditetradec-7-enoyl, n-C14:1) + Diphosphate in the cytosol. 2-acyl-glycerophospho-ethanolamine acyltransferase (n-C14:1), encoded by WP_081599192.1.
- 2-Acyl-sn-glycero-3-phosphoglycerol (n-C14:1) + ATP + Tetradecenoate (n-C14:1) -> AMP + Phosphatidylglycerol (ditetradec-7-enoyl, n-C14:1) + Diphosphate in the cytosol. 2-acyl-glycerophospho-glycerol acyltransferase (n-C14:1), encoded by WP_081599192.1.
- H+ + Palmitoyl-ACP (n-C16:0ACP) + Phosphate -> Acyl carrier protein + Hexadecanoyl-phosphate (n-C16:0) in the cytosol. Acyl-(acyl carrier protein):phosphate acyltransferase (C16:0), encoded by WP_081599426.1.
- H2O + Hexadecanoyl-phosphate (n-C16:0) -> 2 H+ + Hexadecanoate (n-C16:0) + Phosphate in the cytosol. Acylphosphatase (C16:0), encoded by WP_017713173.1.
- 2-Acyl-sn-glycero-3-phosphoethanolamine (n-C16:0) + ATP + Hexadecanoate (n-C16:0) -> AMP + Phosphatidylethanolamine (dihexadecanoyl, n-C16:0) + Diphosphate in the cytosol. 2-acyl-glycerophospho-ethanolamine acyltransferase (n-C16:0) (EC 2.3.1.40), encoded by WP_081599192.1.
- 2-Acyl-sn-glycero-3-phosphoglycerol (n-C16:0) + ATP + Hexadecanoate (n-C16:0) -> AMP + Phosphatidylglycerol (dihexadecanoyl, n-C16:0) + Diphosphate in the cytosol. 2-acyl-glycerophospho-glycerol acyltransferase (n-C16:0), encoded by WP_081599192.1.
- H+ + Cis-hexadec-9-enoyl-[acyl-carrier protein] (n-C16:1) + Phosphate -> Acyl carrier protein + Hexadecanoyl-phosphate (n-C16:1) in the cytosol. Acyl-(acyl carrier protein):phosphate acyltransferase (C16:1), encoded by WP_081599426.1.
- H2O + Hexadecanoyl-phosphate (n-C16:1) -> 2 H+ + Hexadecenoate (n-C16:1) + Phosphate in the cytosol. Acylphosphatase (C16:1), encoded by WP_017713173.1.
- 2-Acyl-sn-glycero-3-phosphoethanolamine (n-C16:1) + ATP + Hexadecenoate (n-C16:1) -> AMP + Phosphatidylethanolamine (dihexadec-9enoyl, n-C16:1) + Diphosphate in the cytosol. 2-acyl-glycerophospho-ethanolamine acyltransferase (n-C16:1), encoded by WP_081599192.1.
- 2-Acyl-sn-glycero-3-phosphoglycerol (n-C16:1) + ATP + Hexadecenoate (n-C16:1) -> AMP + Phosphatidylglycerol (dihexadec-9-enoyl, n-C16:1) + Diphosphate in the cytosol. 2-acyl-glycerophospho-glycerol acyltransferase (n-C16:1), encoded by WP_081599192.1.
- H+ + Octadecanoyl-ACP (n-C18:0ACP) + Phosphate -> Acyl carrier protein + Octadecanoyl-phosphate (n-C18:0) in the cytosol. Acyl-(acyl carrier protein):phosphate acyltransferase (C18:0), encoded by WP_081599426.1.
- H2O + Octadecanoyl-phosphate (n-C18:0) -> 2 H+ + Octadecanoate (n-C18:0) + Phosphate in the cytosol. Acylphosphatase (C18:0), encoded by WP_017713173.1.
- 2-Acyl-sn-glycero-3-phosphoethanolamine (n-C18:0) + ATP + Octadecanoate (n-C18:0) -> AMP + Phosphatidylethanolamine (dioctadecanoyl, n-C18:0) + Diphosphate in the cytosol. 2-acyl-glycerophospho-ethanolamine acyltransferase (n-C18:0) (EC 2.3.1.40), encoded by WP_081599192.1.
- 2-Acyl-sn-glycero-3-phosphoglycerol (n-C18:0) + ATP + Octadecanoate (n-C18:0) -> AMP + Phosphatidylglycerol (dioctadecanoyl, n-C18:0) + Diphosphate in the cytosol. 2-acyl-glycerophospho-glycerol acyltransferase (n-C18:0), encoded by WP_081599192.1.
- H+ + Cis-octadec-11-enoyl-[acyl-carrier protein] (n-C18:1) + Phosphate -> Acyl carrier protein + Octadecanoyl-phosphate (n-C18:1) in the cytosol. Acyl-(acyl carrier protein):phosphate acyltransferase (C18:1), encoded by WP_081599426.1.
- H2O + Octadecanoyl-phosphate (n-C18:1) -> 2 H+ + Octadecenoate (n-C18:1) + Phosphate in the cytosol. Acylphosphatase (C18:1), encoded by WP_017713173.1.
- 2-Acyl-sn-glycero-3-phosphoethanolamine (n-C18:1) + ATP + Octadecenoate (n-C18:1) -> AMP + Phosphatidylethanolamine (dioctadec-11-enoyl, n-C18:1) + Diphosphate in the cytosol. 2-acyl-glycerophospho-ethanolamine acyltransferase (n-C18:1), encoded by WP_081599192.1.
- 2-Acyl-sn-glycero-3-phosphoglycerol (n-C18:1) + ATP + Octadecenoate (n-C18:1) -> AMP + Phosphatidylglycerol (dioctadec-11-enoyl, n-C18:1) + Diphosphate in the cytosol. 2-acyl-glycerophospho-glycerol acyltransferase (n-C18:1), encoded by WP_081599192.1.
- 1,2-Diacyl-sn-glycerol (dihexadecanoyl, n-C16:0) + ATP -> ADP + H+ + 1,2-dihexadecanoyl-sn-glycerol 3-phosphate in the cytosol. Diacylglycerol kinase (n-C16:0) (EC 2.7.1.107), encoded by WP_017712361.1.
- CTP + H+ + 1,2-dihexadecanoyl-sn-glycerol 3-phosphate -> CDP-1,2-dihexadecanoylglycerol + Diphosphate in the cytosol. CDP-diacylglycerol synthetase (n-C16:0) (EC 2.7.7.41), encoded by WP_017713758.1.
- CDP-1,2-dihexadecanoylglycerol + Glycerol 3-phosphate -> CMP + H+ + Phosphatidylglycerophosphate (dihexadecanoyl, n-C16:0) in the cytosol. Phosphatidylglycerol synthase (n-C16:0) (EC 2.7.8.5), encoded by WP_026099551.1.
- 2-dodecanoyl-sn-glycerol 3-phosphate + H2O -> Dodecanoate (n-C12:0) + Glycerol 3-phosphate + 2 H+ in the cytosol. Lysophospholipase L2 (2-acylglycerophosphotidate, n-C12:0) (EC 3.1.1.5), no gene assigned.
- Dodecanoyl-ACP (n-C12:0ACP) + Glycerol 3-phosphate -> 1-dodecanoyl-sn-glycerol 3-phosphate + Acyl carrier protein in the cytosol. Glycerol-3-phosphate acyltransferase (C12:0) (EC 2.3.1.15), encoded by WP_081599426.1.
- 1-dodecanoyl-sn-glycerol 3-phosphate + Dodecanoyl-ACP (n-C12:0ACP) -> Acyl carrier protein + 1,2-didodecanoyl-sn-glycerol 3-phosphate in the cytosol. 1-tetradecanoyl-sn-glycerol 3-phosphate O-acyltransferase (n-C12:0) (EC 2.3.1.51), encoded by WP_017713216.1.
- Glycerol 3-phosphate + Myristoyl-ACP (n-C14:0ACP) -> 1-tetradecanoyl-sn-glycerol 3-phosphate + Acyl carrier protein in the cytosol. Glycerol-3-phosphate acyltransferase (C14:0) (EC 2.3.1.15), encoded by WP_081599426.1.
- 1-tetradecanoyl-sn-glycerol 3-phosphate + Myristoyl-ACP (n-C14:0ACP) -> Acyl carrier protein + 1,2-ditetradecanoyl-sn-glycerol 3-phosphate in the cytosol. 1-tetradecanoyl-sn-glycerol 3-phosphate O-acyltransferase (n-C14:0) (EC 2.3.1.51), encoded by WP_017713216.1.
- Glycerol 3-phosphate + Palmitoyl-ACP (n-C16:0ACP) -> 1-hexadecanoyl-sn-glycerol 3-phosphate + Acyl carrier protein in the cytosol. Glycerol-3-phosphate acyltransferase (C16:0) (EC 2.3.1.15), encoded by WP_017712469.1 or WP_081599426.1.
- 1-hexadecanoyl-sn-glycerol 3-phosphate + Palmitoyl-ACP (n-C16:0ACP) -> Acyl carrier protein + 1,2-dihexadecanoyl-sn-glycerol 3-phosphate in the cytosol. 1-hexadecanoyl-sn-glycerol 3-phosphate O-acyltransferase (n-C16:0) (EC 2.3.1.51), encoded by WP_016923013.1 or WP_017713216.1.
- Glycerol 3-phosphate + Cis-hexadec-9-enoyl-[acyl-carrier protein] (n-C16:1) -> 1-hexadec-9-enoyl-sn-glycerol 3-phosphate + Acyl carrier protein in the cytosol. Glycerol-3-phosphate acyltransferase (C16:1) (EC 2.3.1.15), encoded by WP_017712469.1 or WP_081599426.1.
- 1-hexadec-9-enoyl-sn-glycerol 3-phosphate + Cis-hexadec-9-enoyl-[acyl-carrier protein] (n-C16:1) -> Acyl carrier protein + 1,2-dihexadec-9-enoyl-sn-glycerol 3-phosphate in the cytosol. 1-hexadec-7-enoyl-sn-glycerol 3-phosphate O-acyltransferase (n-C16:1) (EC 2.3.1.51), encoded by WP_016923013.1 or WP_017713216.1.
- CTP + H+ + 1,2-dihexadec-9-enoyl-sn-glycerol 3-phosphate -> CDP-1,2-dihexadec-9-enoylglycerol + Diphosphate in the cytosol. CDP-diacylglycerol synthetase (n-C16:1) (EC 2.7.7.41), encoded by WP_017713758.1.
- CDP-1,2-dihexadec-9-enoylglycerol + Glycerol 3-phosphate -> CMP + H+ + Phosphatidylglycerophosphate (dihexadec-9-enoyl, n-C16:1) in the cytosol. Phosphatidylglycerol synthase (n-C16:1) (EC 2.7.8.5), encoded by WP_026099551.1.
- Glycerol 3-phosphate + Octadecanoyl-ACP (n-C18:0ACP) -> 1-octadecanoyl-sn-glycerol 3-phosphate + Acyl carrier protein in the cytosol. Glycerol-3-phosphate acyltransferase (C18:0) (EC 2.3.1.15), encoded by WP_017712469.1 or WP_081599426.1.
- 1-octadecanoyl-sn-glycerol 3-phosphate + Octadecanoyl-ACP (n-C18:0ACP) -> Acyl carrier protein + 1,2-dioctadecanoyl-sn-glycerol 3-phosphate in the cytosol. 1-octadecanoyl-sn-glycerol 3-phosphate O-acyltransferase (n-C18:0) (EC 2.3.1.51), encoded by WP_016923013.1 or WP_017713216.1.
- CTP + H+ + 1,2-dioctadecanoyl-sn-glycerol 3-phosphate -> CDP-1,2-dioctadecanoylglycerol + Diphosphate in the cytosol. CDP-diacylglycerol synthetase (n-C18:0) (EC 2.7.7.41), encoded by WP_017713758.1.
- CDP-1,2-dioctadecanoylglycerol + Glycerol 3-phosphate -> CMP + H+ + Phosphatidylglycerophosphate (dioctadecanoyl, n-C18:0) in the cytosol. Phosphatidylglycerol synthase (n-C18:0) (EC 2.7.8.5), encoded by WP_026099551.1.
- Glycerol 3-phosphate + Cis-octadec-11-enoyl-[acyl-carrier protein] (n-C18:1) -> 1-octadec-11-enoyl-sn-glycerol 3-phosphate + Acyl carrier protein in the cytosol. Glycerol-3-phosphate acyltransferase (C18:1) (EC 2.3.1.15), encoded by WP_017712469.1 or WP_081599426.1.
- 1-octadec-11-enoyl-sn-glycerol 3-phosphate + Cis-octadec-11-enoyl-[acyl-carrier protein] (n-C18:1) -> Acyl carrier protein + 1,2-dioctadec-11-enoyl-sn-glycerol 3-phosphate in the cytosol. 1-octadec-7-enoyl-sn-glycerol 3-phosphate O-acyltransferase (n-C18:1) (EC 2.3.1.51), encoded by WP_016923013.1 or WP_017713216.1.
- CTP + H+ + 1,2-dioctadec-11-enoyl-sn-glycerol 3-phosphate -> CDP-1,2-dioctadec-11-enoylglycerol + Diphosphate in the cytosol. CDP-diacylglycerol synthetase (n-C18:1) (EC 2.7.7.41), encoded by WP_017713758.1.
- CDP-1,2-dioctadec-11-enoylglycerol + Glycerol 3-phosphate -> CMP + H+ + Phosphatidylglycerophosphate (dioctadec-11-enoyl, n-C18:1) in the cytosol. Phosphatidylglycerol synthase (n-C18:1) (EC 2.7.8.5), encoded by WP_026099551.1.
- Glycerol 3-phosphate + NAD+ <-> Dihydroxyacetone phosphate + H+ + NADH in the cytosol. Glycerol-3-phosphate dehydrogenase (NAD) (EC 1.1.1.94), encoded by WP_017710879.1.
- 2-tetradecanoyl-sn-glycerol 3-phosphate + H2O -> Glycerol 3-phosphate + 2 H+ + Tetradecanoate (n-C14:0) in the cytosol. Lysophospholipase L2 (2-acylglycerophosphotidate, n-C14:0) (EC 3.1.1.5), no gene assigned.
- 2-tetradec-7-enoyl-sn-glycerol 3-phosphate + H2O -> Glycerol 3-phosphate + 2 H+ + Tetradecenoate (n-C14:1) in the cytosol. Lysophospholipase L2 (2-acylglycerophosphotidate, n-C14:1) (EC 3.1.1.5), no gene assigned.
- 2-octadecanoyl-sn-glycerol 3-phosphate + H2O -> Glycerol 3-phosphate + 2 H+ + Octadecanoate (n-C18:0) in the cytosol. Lysophospholipase L2 (2-acylglycerophosphotidate, n-C18:0) (EC 3.1.1.5), no gene assigned.
- H2O + 1,2-dihexadecanoyl-sn-glycerol 3-phosphate -> 1,2-Diacyl-sn-glycerol (dihexadecanoyl, n-C16:0) + Phosphate in the periplasm. Phosphatidate phosphatase (periplasmic, n-C16:0) (EC 3.1.3.4), no gene assigned.
- H2O + Phosphatidylglycerophosphate (dihexadecanoyl, n-C16:0) -> Phosphatidylglycerol (dihexadecanoyl, n-C16:0) + Phosphate in the periplasm. Phosphatidylglycerol phosphate phosphatase (periplasm, n-C16:0) (EC 3.1.3.27), no gene assigned.
- H2O + Phosphatidylglycerol (dihexadecanoyl, n-C16:0) -> 2-Acyl-sn-glycero-3-phosphoglycerol (n-C16:0) + H+ + Hexadecanoate (n-C16:0) in the periplasm. Phospholipase A1 (phosphatidylglycerol, n-C16:0) (periplasm), no gene assigned.
- H2O + Phosphatidylglycerol (dihexadecanoyl, n-C16:0) -> 1-Acyl-sn-glycero-3-phosphoglycerol (n-C16:0) + H+ + Hexadecanoate (n-C16:0) in the periplasm. Phospholipase A2 (phosphatidylglycerol, n-C16:0) (periplasm), no gene assigned.
- 1-Acyl-sn-glycero-3-phosphoglycerol (n-C16:0) + H2O -> Glycerophosphoglycerol + H+ + Hexadecanoate (n-C16:0) in the periplasm. Lysophospholipase L1 (2-acylglycerophosphoglycerol, n-C16:0) (periplasm), no gene assigned.
- H2O + Phosphatidylglycerophosphate (dihexadec-9-enoyl, n-C16:1) -> Phosphatidylglycerol (dihexadec-9-enoyl, n-C16:1) + Phosphate in the periplasm. Phosphatidylglycerol phosphate phosphatase (periplasm, n-C16:1) (EC 3.1.3.27), no gene assigned.
- H2O + Phosphatidylglycerol (dihexadec-9-enoyl, n-C16:1) -> 2-Acyl-sn-glycero-3-phosphoglycerol (n-C16:1) + H+ + Hexadecenoate (n-C16:1) in the periplasm. Phospholipase A1 (phosphatidylglycerol, n-C16:1) (periplasm), no gene assigned.
- H2O + Phosphatidylglycerol (dihexadec-9-enoyl, n-C16:1) -> 1-Acyl-sn-glycero-3-phosphoglycerol (n-C16:1) + H+ + Hexadecenoate (n-C16:1) in the periplasm. Phospholipase A2 (phosphatidylglycerol, n-C16:1) (periplasm), no gene assigned.
- 1-Acyl-sn-glycero-3-phosphoglycerol (n-C16:1) + H2O -> Glycerophosphoglycerol + H+ + Hexadecenoate (n-C16:1) in the periplasm. Lysophospholipase L1 (2-acylglycerophosphoglycerol, n-C16:1) (periplasm), no gene assigned.
- H2O + Phosphatidylglycerophosphate (dioctadecanoyl, n-C18:0) -> Phosphatidylglycerol (dioctadecanoyl, n-C18:0) + Phosphate in the periplasm. Phosphatidylglycerol phosphate phosphatase (periplasm, n-C18:0) (EC 3.1.3.27), no gene assigned.
- 2 Phosphatidylglycerol (dioctadecanoyl, n-C18:0) <-> Cardiolipin (tetraoctadecanoyl, n-C18:0) + Glycerol in the periplasm. Cardiolipin synthase (periplasmic, n-C18:0), no gene assigned.
- Cardiolipin (tetraoctadecanoyl, n-C18:0) + H2O -> H+ + 1,2-dioctadecanoyl-sn-glycerol 3-phosphate + Phosphatidylglycerol (dioctadecanoyl, n-C18:0) in the periplasm. Cardiolipin hydrolase (periplasm, n-C18:0), no gene assigned.
- H2O + 1,2-dioctadecanoyl-sn-glycerol 3-phosphate -> 2-octadecanoyl-sn-glycerol 3-phosphate + Octadecanoate (n-C18:0) in the periplasm. Phospholipase A1 (phosphatidate, n-C18:0) (periplasm) (EC 3.1.1.32), no gene assigned.
- H2O + Phosphatidylglycerol (dioctadecanoyl, n-C18:0) -> 2-Acyl-sn-glycero-3-phosphoglycerol (n-C18:0) + H+ + Octadecanoate (n-C18:0) in the periplasm. Phospholipase A1 (phosphatidylglycerol, n-C18:0) (periplasm), no gene assigned.
- H2O + Phosphatidylglycerophosphate (dioctadec-11-enoyl, n-C18:1) -> Phosphatidylglycerol (dioctadec-11-enoyl, n-C18:1) + Phosphate in the periplasm. Phosphatidylglycerol phosphate phosphatase (periplasm, n-C18:1) (EC 3.1.3.27), no gene assigned.
- H2O + Phosphatidylglycerol (dioctadec-11-enoyl, n-C18:1) -> 2-Acyl-sn-glycero-3-phosphoglycerol (n-C18:1) + H+ + Octadecenoate (n-C18:1) in the periplasm. Phospholipase A1 (phosphatidylglycerol, n-C18:1) (periplasm), no gene assigned.
- H2O + Phosphatidylglycerol (dioctadec-11-enoyl, n-C18:1) -> 1-Acyl-sn-glycero-3-phosphoglycerol (n-C18:1) + H+ + Octadecenoate (n-C18:1) in the periplasm. Phospholipase A2 (phosphatidylglycerol, n-C18:1) (periplasm), no gene assigned.
- 1-Acyl-sn-glycero-3-phosphoglycerol (n-C18:1) + H2O -> Glycerophosphoglycerol + H+ + Octadecenoate (n-C18:1) in the periplasm. Lysophospholipase L1 (2-acylglycerophosphoglycerol, n-C18:1) (periplasm), no gene assigned.
- H2O + 1,2-didodecanoyl-sn-glycerol 3-phosphate -> 2-dodecanoyl-sn-glycerol 3-phosphate + Dodecanoate (n-C12:0) in the periplasm. Phospholipase A1 (phosphatidate, n-C12:0) (periplasm) (EC 3.1.1.32), no gene assigned.
- H2O + 1,2-ditetradecanoyl-sn-glycerol 3-phosphate -> 2-tetradecanoyl-sn-glycerol 3-phosphate + Tetradecanoate (n-C14:0) in the periplasm. Phospholipase A1 (phosphatidate, n-C14:0) (periplasm) (EC 3.1.1.32), no gene assigned.
- H2O + 1,2-ditetradec-7-enoyl-sn-glycerol 3-phosphate -> 2-tetradec-7-enoyl-sn-glycerol 3-phosphate + Tetradecenoate (n-C14:1) in the periplasm. Phospholipase A1 (phosphatidate, n-C14:1) (periplasm) (EC 3.1.1.32), no gene assigned.
- H2O + Phosphatidylethanolamine (didodecanoyl, n-C12:0) -> 2-Acyl-sn-glycero-3-phosphoethanolamine (n-C12:0) + Dodecanoate (n-C12:0) + H+ in the periplasm. Phospholipase A1 (phosphatidylethanolamine, n-C12:0) (periplasm), no gene assigned.
- H2O + Phosphatidylethanolamine (ditetradecanoyl, n-C14:0) -> 2-Acyl-sn-glycero-3-phosphoethanolamine (n-C14:0) + H+ + Tetradecanoate (n-C14:0) in the periplasm. Phospholipase A1 (phosphatidylethanolamine, n-C14:0) (periplasm), no gene assigned.
- H2O + Phosphatidylethanolamine (ditetradec-7-enoyl, n-C14:1) -> 2-Acyl-sn-glycero-3-phosphoethanolamine (n-C14:1) + H+ + Tetradecenoate (n-C14:1) in the periplasm. Phospholipase A1 (phosphatidylethanolamine, n-C14:1) (periplasm), no gene assigned.
- H2O + Phosphatidylethanolamine (dihexadecanoyl, n-C16:0) -> 2-Acyl-sn-glycero-3-phosphoethanolamine (n-C16:0) + H+ + Hexadecanoate (n-C16:0) in the periplasm. Phospholipase A1 (phosphatidylethanolamine, n-C16:0) (periplasm) (EC 3.1.1.32), no gene assigned.
- H2O + Phosphatidylethanolamine (dihexadec-9enoyl, n-C16:1) -> 2-Acyl-sn-glycero-3-phosphoethanolamine (n-C16:1) + H+ + Hexadecenoate (n-C16:1) in the periplasm. Phospholipase A1 (phosphatidylethanolamine, n-C16:1) (periplasm), no gene assigned.
- H2O + Phosphatidylethanolamine (dioctadecanoyl, n-C18:0) -> 2-Acyl-sn-glycero-3-phosphoethanolamine (n-C18:0) + H+ + Octadecanoate (n-C18:0) in the periplasm. Phospholipase A1 (phosphatidylethanolamine, n-C18:0) (periplasm) (EC 3.1.1.32), no gene assigned.
- H2O + Phosphatidylethanolamine (dioctadec-11-enoyl, n-C18:1) -> 2-Acyl-sn-glycero-3-phosphoethanolamine (n-C18:1) + H+ + Octadecenoate (n-C18:1) in the periplasm. Phospholipase A1 (phosphatidylethanolamine, n-C18:1) (periplasm), no gene assigned.
- H2O + Phosphatidylglycerol (didodecanoyl, n-C12:0) -> 2-Acyl-sn-glycero-3-phosphoglycerol (n-C12:0) + Dodecanoate (n-C12:0) + H+ in the periplasm. Phospholipase A1 (phosphatidylglycerol, n-C12:0) (periplasm), no gene assigned.
- H2O + Phosphatidylglycerol (ditetradecanoyl, n-C14:0) -> 2-Acyl-sn-glycero-3-phosphoglycerol (n-C14:0) + H+ + Tetradecanoate (n-C14:0) in the periplasm. Phospholipase A1 (phosphatidylglycerol, n-C14:0) (periplasm), no gene assigned.
- H2O + Phosphatidylglycerol (ditetradec-7-enoyl, n-C14:1) -> 2-Acyl-sn-glycero-3-phosphoglycerol (n-C14:1) + H+ + Tetradecenoate (n-C14:1) in the periplasm. Phospholipase A1 (phosphatidylglycerol, n-C14:1) (periplasm), no gene assigned.

Genes: WP_081599192.1, WP_081599426.1, WP_017713216.1, WP_016923013.1, WP_017713173.1, WP_017712361.1, WP_017713758.1, WP_017712469.1, WP_017710879.1, WP_026099551.1